Heme O biosynthesis in Pseudarthrobacter siccitolerans

Class: Porphyrin-containing compound metabolism. Proteins placed by automatic annotation (unreviewed entries).

Sub-pathway: heme O from protoheme
Step 1 of 1: heme o synthase (EC 2.5.1.141). Genes: cyoE (ARTSIC4J27_2374, A0A024H3U9)
  heme b + (2E,6E)-farnesyl diphosphate + H2O = Fe(II)-heme o + diphosphate [RHEA:28070]
